3-deoxy-D-manno-octulosonate biosynthesis in Sediminicola luteus

Class: Carbohydrate biosynthesis. Proteins placed by automatic annotation (unreviewed entries).

Sub-pathway: 3-deoxy-D-manno-octulosonate from D-ribulose 5-phosphate
Step 2 of 3: 3-deoxy-8-phosphooctulonate synthase (EC 2.5.1.55). Genes: B7P33_09070 (A0A2A4G634)
  D-arabinose 5-phosphate + phosphoenolpyruvate + H2O = 3-deoxy-alpha-D-manno-2-octulosonate-8-phosphate + phosphate [RHEA:14053]
